Phosphatidylglycerol biosynthesis in Amazona aestiva

Class: Phospholipid metabolism. Proteins placed by automatic annotation (unreviewed entries).

Sub-pathway: phosphatidylglycerol from CDP-diacylglycerol
Step 1 of 2: CDP-diacylglycerol--glycerol-3-phosphate 1-phosphatidyltransferase (EC 2.7.8.5). Genes: AAES_82729 (A0A0Q3PJT8)
  a CDP-1,2-diacyl-sn-glycerol + sn-glycerol 3-phosphate = a 1,2-diacyl-sn-glycero-3-phospho-(1'-sn-glycero-3'-phosphate) + CMP + H(+) [RHEA:12593]
